Organism: Helcococcus ovis. Proteins placed by automatic annotation (unreviewed entries).

Sub-pathway: D-alanine from L-alanine
Step 1 of 1: alanine racemase (EC 5.1.1.1). Genes: alr (EQF91_06750, A0A4R9C063)
  L-alanine = D-alanine [RHEA:20249]

Pathway: D-alanine biosynthesis (amino-acid biosynthesis) in Helcococcus ovis.
